Purine and Pyrimidine Biosynthesis in Cylindrospermopsis raciborskii CS 505 CS505
Subsystem of EMBL GEMs Cylindrospermopsis raciborskii CS 505 CS505, a genome-scale metabolic model of Cylindrospermopsis raciborskii CS 505 CS505. It holds 22 reactions and 23 genes.
The model file names no subsystems; reactions are grouped by the subsystem or pathway that their identifiers have in BiGG, VMH, KEGG or MetaCyc, so a group may be only a fragment of its pathway.

reaction | equation | compartment | EC | gene rule | PMID
ADSS: Adenylosuccinate synthase | L-Aspartate + GTP + IMP -> N6-(1,2-Dicarboxyethyl)-AMP + GDP + 2 H+ + Phosphate | cytosol | 6.3.4.4 | WP_006277126.1 | -
ADSL1r: Adenylsuccinate lyase | N6-(1,2-Dicarboxyethyl)-AMP <-> AMP + Fumarate | cytosol | 4.3.2.2 | WP_006277977.1 | -
ADSL2r: Adenylosuccinate lyase | (S)-2-[5-Amino-1-(5-phospho-D-ribosyl)imidazole-4-carboxamido]succinate <-> 5-Amino-1-(5-Phospho-D-ribosyl)imidazole-4-carboxamide + Fumarate | cytosol | 4.3.2.2 | WP_006277977.1 | -
AICART: Phosphoribosylaminoimidazolecarboxamide formyltransferase | 10-Formyltetrahydrofolate + 5-Amino-1-(5-Phospho-D-ribosyl)imidazole-4-carboxamide <-> 5-Formamido-1-(5-phospho-D-ribosyl)imidazole-4-carboxamide + 5,6,7,8-Tetrahydrofolate | cytosol | 2.1.2.3 | WP_006275580.1 | -
IMPC: IMP cyclohydrolase | H2O + IMP <-> 5-Formamido-1-(5-phospho-D-ribosyl)imidazole-4-carboxamide | cytosol | 3.5.4.10 | WP_006275580.1 | -
GARFT: Phosphoribosylglycinamide formyltransferase | 10-Formyltetrahydrofolate + N1-(5-Phospho-D-ribosyl)glycinamide <-> N2-Formyl-N1-(5-phospho-D-ribosyl)glycinamide + H+ + 5,6,7,8-Tetrahydrofolate | cytosol | 2.1.2.2 | WP_006276879.1 | -
PRFGS: Phosphoribosylformylglycinamidine synthase | ATP + N2-Formyl-N1-(5-phospho-D-ribosyl)glycinamide + L-Glutamine + H2O -> ADP + 2-(Formamido)-N1-(5-phospho-D-ribosyl)acetamidine + L-Glutamate + H+ + Phosphate | cytosol | 6.3.5.3 | WP_006276939.1 or WP_006278363.1 | -
PRAIS: Phosphoribosylaminoimidazole synthase | ATP + 2-(Formamido)-N1-(5-phospho-D-ribosyl)acetamidine -> ADP + 5-amino-1-(5-phospho-D-ribosyl)imidazole + 2 H+ + Phosphate | cytosol | 6.3.3.1 | WP_040008663.1 | -
AIRC2: Phosphoribosylaminoimidazole carboxylase | 5-amino-1-(5-phospho-D-ribosyl)imidazole + ATP + Bicarbonate -> 5-phosphoribosyl-5-carboxyaminoimidazole + ADP + H+ + Phosphate | cytosol | 6.3.4.18 | WP_040008606.1 | -
AIRC3: Phosphoribosylaminoimidazole carboxylase (mutase rxn) | 5-amino-1-(5-phospho-D-ribosyl)imidazole-4-carboxylate <-> 5-phosphoribosyl-5-carboxyaminoimidazole | cytosol | 5.4.99.18 | WP_040008606.1 | -
ASPCT: Aspartate carbamoyltransferase | L-Aspartate + Carbamoyl phosphate -> N-Carbamoyl-L-aspartate + H+ + Phosphate | cytosol | 2.1.3.2 | WP_006275740.1 | -
DHORTS: Dihydroorotase | (S)-Dihydroorotate + H2O <-> N-Carbamoyl-L-aspartate + H+ | cytosol | 3.5.2.3 | WP_006277227.1 or WP_006278764.1 | -
CTPS2: CTP synthase (glutamine) | ATP + L-Glutamine + H2O + UTP -> ADP + CTP + L-Glutamate + 2 H+ + Phosphate | cytosol | 6.3.4.2 | WP_006276147.1 | -
DHORDi: Dihydoorotic acid dehydrogenase  irreversible | (S)-Dihydroorotate + O2 -> Hydrogen peroxide + Orotate | cytosol | 1.3.99.11 | WP_006276611.1 | -
ORPT: Orotate phosphoribosyltransferase | Orotidine 5'-phosphate + Diphosphate <-> Orotate + 5-Phospho-alpha-D-ribose 1-diphosphate | cytosol | 2.4.2.10 | WP_006277353.1 or WP_006277848.1 | -
GLUPRT: Glutamine phosphoribosyldiphosphate amidotransferase | L-Glutamine + H2O + 5-Phospho-alpha-D-ribose 1-diphosphate -> L-Glutamate + Diphosphate + 5-Phospho-beta-D-ribosylamine | cytosol | 2.4.2.14 | WP_006276940.1 | -
PRAGSr: Phosphoribosylglycinamide synthase | ATP + Glycine + 5-Phospho-beta-D-ribosylamine <-> ADP + N1-(5-Phospho-D-ribosyl)glycinamide + H+ + Phosphate | cytosol | 6.3.4.13 | WP_040008781.1 | -
IMPD: IMP dehydrogenase | H2O + IMP + NAD+ -> H+ + NADH + Xanthosine 5'-phosphate | cytosol | 1.1.1.205 | WP_006276531.1 or WP_006276674.1 or WP_006278416.1 | -
GMPS: GMP synthase | ATP + Ammonium + Xanthosine 5'-phosphate -> AMP + GMP + 2 H+ + Diphosphate | cytosol | 6.3.5.2 | WP_006276767.1 | -
GMPS2: GMP synthase | ATP + L-Glutamine + H2O + Xanthosine 5'-phosphate -> AMP + L-Glutamate + GMP + 2 H+ + Diphosphate | cytosol | 6.3.5.2 | WP_006276767.1 | -
OMPDC: Orotidine-5'-phosphate decarboxylase | H+ + Orotidine 5'-phosphate -> CO2 + UMP | cytosol | 4.1.1.23 | WP_006277848.1 or WP_006278485.1 | -
PRASCSi: Phosphoribosylaminoimidazolesuccinocarboxamide synthase | 5-amino-1-(5-phospho-D-ribosyl)imidazole-4-carboxylate + L-Aspartate + ATP -> (S)-2-[5-Amino-1-(5-phospho-D-ribosyl)imidazole-4-carboxamido]succinate + ADP + H+ + Phosphate | cytosol | 6.3.2.6 | WP_006275759.1 | -

Genes: WP_006277977.1, WP_006277126.1, WP_006275580.1, WP_040008606.1, WP_006275740.1, WP_006276147.1, WP_006276611.1, WP_006277227.1, WP_006278764.1, WP_006276879.1, WP_006276940.1, WP_006276767.1, WP_006276531.1, WP_006276674.1, WP_006278416.1, WP_006277848.1, WP_006278485.1, WP_006277353.1, WP_040008781.1, WP_040008663.1, WP_006275759.1, WP_006276939.1, WP_006278363.1